Bacterial secretion system - Kitasatospora camelliae
KEGG pathway kcm03070
Organism: Kitasatospora camelliae (Prokaryotes > Bacteria > Actinomycetota > Kitasatospora)
Derived from the reference map by orthology, which does not show that the pathway is active here.
Only part of this genome's gene assignments is listed here.
Class: Environmental Information Processing > Membrane transport

Gram-negative bacteria secrete a wide range of proteins whose functions include biogenesis of organelles, such as pilli and flagella, nutrient acquisition, virulence, and efflux of drugs and other toxins. Six distinct secretion systems have been shown to mediate protein export through the inner and outer membranes of Gram-negative bacteria. These pathways are highly conserved throughout the Gram-negative bacterial species. In Gram-positive bacteria, secreted proteins are commonly translocated across the single membrane by the Sec pathway or the two-arginine (Tat) pathway.

Genes:
secA (ABWK59_13500): preprotein translocase subunit SecA [K03070; EC 7.4.2.8]
secE (ABWK59_14935): preprotein translocase subunit SecE [K03073]
secF (ABWK59_28600): preprotein translocase subunit SecF [K03074]
secG (ABWK59_24240): preprotein translocase subunit SecG [K03075]
secY (ABWK59_14630): preprotein translocase subunit SecY [K03076]
ffh (ABWK59_22860): signal recognition particle subunit SRP54 [K03106; EC 3.6.5.4]
ftsY (ABWK59_22830): fused signal recognition particle receptor [K03110]
tatA (ABWK59_16165): sec-independent protein translocase protein TatA [K03116]
tatC (ABWK59_27990): sec-independent protein translocase protein TatC [K03118]
yajC (ABWK59_28590): preprotein translocase subunit YajC [K03210]
